Fusobacterium pseudoperiodonticum THCT18E1
==========================================

Carbohydrate-active enzymes of this genome, by CAZy family (locus or protein name [GenBank protein]).
Taxonomy ID: 2663009
Lineage: cellular organisms; Bacteria; Fusobacteriati; Fusobacteriota; Fusobacteriia; Fusobacteriales; Fusobacteriaceae; Fusobacterium
Glycoside Hydrolases (GH) in 5 proteins; GlycosylTransferases (GT) in 22 proteins; Carbohydrate Esterases (CE) in 3 proteins; Carbohydrate-Binding Modules (CBM) in 3 proteins

GH73 (1): ABF218_02205 [YCU89473.1]
GH77 (1): ABF218_07815 (MalQ) [YCU88567.1]
GHnc (1): ABF218_01325 (MltG) [YCU89329.1]
GT1 (1): ABF218_10545 [YCU89089.1]
GT2 (4): ABF218_08685 [YCU88734.1]; ABF218_10535 [YCU89087.1]; ABF218_10000 [YCU88986.1]; ABF218_05730 [YCU88162.1]
GT4 (2): ABF218_04940 [YCU89978.1]; ABF218_04945 [YCU89979.1]
GT4+CE4 (1): ABF218_04905 [YCU89972.1]
GT5 (1): ABF218_07790 [YCU88562.1]
GT9 (3): ABF218_04960 [YCU89982.1]; ABF218_08680 [YCU88733.1]; ABF218_08655 [YCU88730.1]
GT19 (1): ABF218_04685 (LpxB) [YCU89930.1]
GT28 (1): ABF218_00605 (MurG) [YCU89200.1]
GT30 (1): ABF218_00980 (TrmB) [YCU89262.1]
GT35 (1): ABF218_07810 [YCU88566.1]
GT51 (2): ABF218_04745 (PbpC) [YCU89942.1]; ABF218_08830 [YCU88762.1]
GT100 (1): ABF218_09990 [YCU88984.1]
GT104 (1): ABF218_08170 (EarP) [YCU88638.1]
GT119 (2): ABF218_02005 [YCU89434.1]; ABF218_07910 (RodA) [YCU88586.1]
CE9 (1): ABF218_06885 (NagA) [YCU88387.1]
CE11 (1): ABF218_04705 (LpxC) [YCU89934.1]
CBM48+GH13 (2): ABF218_07805 (GlgB) [YCU88565.1]; ABF218_09620 [YCU88912.1]
CBM50+CBM50 (1): ABF218_04240 [YCU89844.1]